Target: Foxd1
Organism: Mus musculus (translated from human by orthology)
Evidence: text mining, prediction, high-throughput screens or automatic expansion of pathway diagrams; not curated as such by hand
Identifier: Q61345
Protein name: Forkhead box protein D1

Text-mined or predicted regulation:
E2f4 (Transcription factor E2F4) regulates transcription of Foxd1 [HTRIdb, PAZAR, DoRothEA confidence D; PMID 17531812]
Foxg1 (Forkhead box protein G1) induces transcription of Foxd1 [GEREDB; PMID 19450575]
Smad6 (SMAD family member 6) induces transcription of Foxd1 [GEREDB; PMID 15716278]
Transcription factors without a cited paper, each regulates transcription of Foxd1: Cebpa, Ctcf, Egr1, Esr1, Fos, Foxa1, Foxp1, Gata2, Hnf4a, Mitf, Prdm14, Runx1, Stat1, Tfap2c, Znf263 [PAZAR, DoRothEA confidence D]; Lef1 [ReMap, DoRothEA confidence D]; Sox2 [ARACNe-GTEx, PAZAR, DoRothEA confidence D]; Tcf12 [ENCODE-proximal]; Tp53, Wt1 [RegNetwork, TRED, DoRothEA confidence D]